Methylglyoxal degradation in Elsinoe ampelina

Class: Secondary metabolite metabolism. Proteins placed by automatic annotation (unreviewed entries).

Sub-pathway: (R)-lactate from methylglyoxal
Step 1 of 2: lactoylglutathione lyase (EC 4.4.1.5). Genes: BDZ85DRAFT_281044 (A0A6A6GFH3)
  (R)-S-lactoylglutathione = methylglyoxal + glutathione [RHEA:19069]
Step 2 of 2: hydroxyacylglutathione hydrolase (EC 3.1.2.6). Genes: BDZ85DRAFT_272585 (A0A6A6GKW3)
  an S-(2-hydroxyacyl)glutathione + H2O = a 2-hydroxy carboxylate + glutathione + H(+) [RHEA:21864]
